Organism: Lonicera japonica
Source: MapMan bin assignment (PLAZA 5.0)

Genes assigned to this bin (20):
Lj1A1215T58, Lj1A739T16, Lj1P78T31, Lj2C279T1, Lj2C536T6, Lj3A1049G51, Lj3C965T1, Lj4A156T47, Lj4A271T35, Lj4A734T49, Lj4A765G43, Lj4C64T4, Lj4P162T34, Lj5A212G87, Lj6C801T11, Lj7A76T77, Lj7P109T13, Lj9A321T78, Lj9C329T2, Lju188C0T6

MapMan bin: Cell cycle organisation > cell cycle control > cyclin-dependent regulation > cyclin activities > cyclin (CYCD)
Identifier: 13.1.1.1.4
Parent bin: Cell cycle organisation > cell cycle control > cyclin-dependent regulation > cyclin activities
